Pathway: Thiamine metabolism - Sulfuriroseicoccus oceanibius
KEGG pathway soa00730
Organism: Sulfuriroseicoccus oceanibius (Prokaryotes > Bacteria > Verrucomicrobiota > Sulfuriroseicoccus)
Projected from a reference pathway through KEGG orthologs, so not all of it need apply to this organism.
Class: Metabolism > Metabolism of cofactors and vitamins

Thiamine biosynthesis, prokaryotes, AIR (+ DXP/tyrosine) => TMP/TPP (module M00127, partly present):
Step 1: Sulfur-carrier protein => Adenylyl-[sulfur-carrier protein]. Reaction R07459. No gene is listed for this step.
Step 2: Adenylyl-[sulfur-carrier protein] => Thiocarboxy-[sulfur-carrier protein]. Reaction R07461. No gene is listed for this step.
Step 3: New starting compound: L-Tyrosine => Iminoglycine. L-Tyrosine + S-Adenosyl-L-methionine + Reduced acceptor <=> Iminoglycine + 4-Cresol + 5'-Deoxyadenosine + L-Methionine + Acceptor (R10246, EC 4.1.99.19). Catalysed by 2-iminoacetate synthase: thiH (G3M56_007785).
Step 4: 1-Deoxy-D-xylulose 5-phosphate + Iminoglycine + Thiocarboxy-[sulfur-carrier protein] => 2-[(2R,5Z)-2-Carboxy-4-methylthiazol-5(2H)-ylidene]ethyl phosphate. 1-Deoxy-D-xylulose 5-phosphate + Iminoglycine + Thiocarboxy-[sulfur-carrier protein] <=> 2-[(2R,5Z)-2-Carboxy-4-methylthiazol-5(2H)-ylidene]ethyl phosphate + Sulfur-carrier protein + 2 H2O (R10247, EC 2.8.1.10). Catalysed by thiazole synthase: G3M56_007795.
Step 5: 2-[(2R,5Z)-2-Carboxy-4-methylthiazol-5(2H)-ylidene]ethyl phosphate => 2-(2-Carboxy-4-methylthiazol-5-yl)ethyl phosphate. Reaction R09977. No gene is listed for this step.
Step 6: New starting compound: Aminoimidazole ribotide => 4-Amino-2-methyl-5-(phosphooxymethyl)pyrimidine. Aminoimidazole ribotide + S-Adenosyl-L-methionine <=> 4-Amino-2-methyl-5-(phosphooxymethyl)pyrimidine + 5'-Deoxyadenosine + L-Methionine + Formate + CO (R03472, EC 4.1.99.17). Catalysed by phosphomethylpyrimidine synthase: thiC (G3M56_011650).
Step 7: 4-Amino-2-methyl-5-(phosphooxymethyl)pyrimidine => 4-Amino-5-hydroxymethyl-2-methylpyrimidine diphosphate. ATP + 4-Amino-2-methyl-5-(phosphooxymethyl)pyrimidine <=> ADP + 4-Amino-5-hydroxymethyl-2-methylpyrimidine diphosphate (R04509, EC 2.7.4.7). Catalysed by hydroxymethylpyrimidine/phosphomethylpyrimidine kinase: thiD (G3M56_010185).
Step 8: 4-Amino-5-hydroxymethyl-2-methylpyrimidine diphosphate + 2-(2-Carboxy-4-methylthiazol-5-yl)ethyl phosphate => Thiamin monophosphate. 4-Amino-5-hydroxymethyl-2-methylpyrimidine diphosphate + 2-(2-Carboxy-4-methylthiazol-5-yl)ethyl phosphate <=> Thiamin monophosphate + Diphosphate + CO2 (R10712, EC 2.5.1.3). Catalysed by thiamine-phosphate pyrophosphorylase: thiE (G3M56_013995).
Step 9: Thiamin monophosphate => Thiamin diphosphate. ATP + Thiamin monophosphate <=> ADP + Thiamin diphosphate (R00617, EC 2.7.4.16). Catalysed by thiamine-monophosphate kinase: thiL (G3M56_001805).

Thiamine salvage pathway, HMP/HET => TMP (module M00899, partly present):
Step 1: 5-(2-Hydroxyethyl)-4-methylthiazole => 4-Methyl-5-(2-phosphooxyethyl)thiazole. Reaction R04448. No gene is listed for this step.
Step 2: New starting compound: 4-Amino-5-hydroxymethyl-2-methylpyrimidine => 4-Amino-2-methyl-5-(phosphooxymethyl)pyrimidine. ATP + 4-Amino-5-hydroxymethyl-2-methylpyrimidine <=> ADP + 4-Amino-2-methyl-5-(phosphooxymethyl)pyrimidine (R03471, EC 2.7.1.49). Catalysed by hydroxymethylpyrimidine/phosphomethylpyrimidine kinase: thiD.
Step 3: 4-Amino-2-methyl-5-(phosphooxymethyl)pyrimidine => 4-Amino-5-hydroxymethyl-2-methylpyrimidine diphosphate. Reaction R04509 (thiD), as in step 7 of module M00127.
Step 4: 4-Amino-5-hydroxymethyl-2-methylpyrimidine diphosphate + 4-Methyl-5-(2-phosphooxyethyl)thiazole => Thiamin monophosphate. 4-Amino-5-hydroxymethyl-2-methylpyrimidine diphosphate + 4-Methyl-5-(2-phosphooxyethyl)thiazole <=> Diphosphate + Thiamin monophosphate (R03223, EC 2.5.1.3). Catalysed by thiamine-phosphate pyrophosphorylase: thiE.

Further reactions:
  Thiamin monophosphate => Thiamine. Thiamin monophosphate + H2O <=> Thiamine + Orthophosphate (R02135, EC 3.1.3.1, 3.1.3.100). Catalysed by alkaline phosphatase: G3M56_007590; ribosome biogenesis GTPase / thiamine phosphate phosphatase: rsgA (G3M56_005365).
  Thiamin diphosphate => Thiamin monophosphate. Thiamin diphosphate + H2O <=> Thiamin monophosphate + Orthophosphate (R00615, EC 3.6.1.-). Catalysed by ribosome biogenesis GTPase / thiamine phosphate phosphatase: rsgA.
  Thiamin diphosphate => Thiamin triphosphate. Thiamin diphosphate + ADP <=> Thiamin triphosphate + AMP (R11319, EC 2.7.4.3). Catalysed by adenylate kinase: G3M56_000160, G3M56_003115.
  D-Glyceraldehyde 3-phosphate + Pyruvate => 1-Deoxy-D-xylulose 5-phosphate. Pyruvate + D-Glyceraldehyde 3-phosphate <=> 1-Deoxy-D-xylulose 5-phosphate + CO2 (R05636, EC 2.2.1.7). Catalysed by 1-deoxy-D-xylulose-5-phosphate synthase: G3M56_002925.
  [Enzyme]-cysteine + L-Cysteine => [Enzyme]-S-sulfanylcysteine. [Enzyme]-cysteine + L-Cysteine <=> [Enzyme]-S-sulfanylcysteine + L-Alanine (R07460, EC 2.8.1.7). Catalysed by cysteine desulfurase: G3M56_013820.
